# RNA biosynthesis > RNA polymerase II-dependent transcription > transcription co-activation > MEDIATOR complex > head module > component MED28

Organism: Musa acuminata
Source: MapMan bin assignment (PLAZA 5.0)

Genes assigned to this bin (1):
- Ma08_g06410

Identifier: 15.3.4.4.1.9
Parent bin: RNA biosynthesis > RNA polymerase II-dependent transcription > transcription co-activation > MEDIATOR complex > head module
